Starch biosynthesis in Musa balbisiana

Class: Glycan biosynthesis. Proteins placed by automatic annotation (unreviewed entries).

Member: glucose-1-phosphate adenylyltransferase (EC 2.7.7.27). Genes: C4D60_Mb09t06130 (A0A4S8IEI5), C4D60_Mb06t28060 (A0A4S8IR76), C4D60_Mb03t22650 (A0A4S8JBT5), C4D60_Mb07t11720 (A0A4S8JEU8), C4D60_Mb01t15230 (A0A4S8JME0), C4D60_Mb04t02840 (A0A4S8K968)
  alpha-D-glucose 1-phosphate + ATP + H(+) = ADP-alpha-D-glucose + diphosphate [RHEA:12120]
Member: NDP-glucose--starch glucosyltransferase (EC 2.4.1.242). Genes: C4D60_Mb09t21060 (A0A4S8IHX7), C4D60_Mb01t13470 (A0A4S8JP09), C4D60_Mb04t26410 (A0A4V4HA14)
  an NDP-alpha-D-glucose + [(1->4)-alpha-D-glucosyl](n) = [(1->4)-alpha-D-glucosyl](n+1) + a ribonucleoside 5'-diphosphate + H(+) [RHEA:15873]
Member: starch synthase (EC 2.4.1.21). Genes: C4D60_Mb06t25260 (A0A4S8IQJ7), C4D60_Mb11t16370 (A0A4S8J716), C4D60_Mb03t03060 (A0A4S8J758), C4D60_Mb03t17020 (A0A4S8JAF1), C4D60_Mb05t00610 (A0A4S8JSP4), C4D60_Mb08t24460 (A0A4S8K676), C4D60_Mb08t27730 (A0A4S8K6Y7), C4D60_Mb04t09670 (A0A4S8KAZ7)
  [(1->4)-alpha-D-glucosyl](n) + ADP-alpha-D-glucose = [(1->4)-alpha-D-glucosyl](n+1) + ADP + H(+) [RHEA:18189]
Other members. Genes: C4D60_Mb06t08560 (A0A4S8ILQ7), C4D60_Mb06t14060 (A0A4S8IP61), C4D60_Mb06t24770 (A0A4S8IR52), C4D60_Mb01t10000 (A0A4S8JL59), C4D60_Mb01t19500 (A0A4S8JPC4), C4D60_Mb01t27190 (A0A4S8JR29), C4D60_Mb01t27210 (A0A4S8JR35), C4D60_Mb04t04640 (A0A4S8K9N8), C4D60_Mb01t27260 (A0A4V4H7M8)
